MapMan bin: Cell cycle organisation > mitosis and meiosis > meiotic recombination > DNA strand exchange > RAD51c-XRCC3 accessory DSB repair heterodimer
Species: Populus trichocarpa
Database: MapMan bin assignment (PLAZA 5.0)
Identifier: 13.3.5.4.3
Parent bin: Cell cycle organisation > mitosis and meiosis > meiotic recombination > DNA strand exchange
Child terms with annotated genes: Cell cycle organisation > mitosis and meiosis > meiotic recombination > DNA strand exchange > RAD51c-XRCC3 accessory DSB repair heterodimer > component RAD51C (1); Cell cycle organisation > mitosis and meiosis > meiotic recombination > DNA strand exchange > RAD51c-XRCC3 accessory DSB repair heterodimer > component XRCC3 (1)

Cell cycle organisation > mitosis and meiosis > meiotic recombination > DNA strand exchange > RAD51c-XRCC3 accessory DSB repair heterodimer > component RAD51C (1):
- LOC7488893 (DNA repair protein RAD51 homolog 3)

Cell cycle organisation > mitosis and meiosis > meiotic recombination > DNA strand exchange > RAD51c-XRCC3 accessory DSB repair heterodimer > component XRCC3 (1):
LOC7461585
